Tetrahydrofolate interconversion in Duganella rivi

Class: One-carbon metabolism. Proteins placed by automatic annotation (unreviewed entries).

Member: glycine hydroxymethyltransferase (EC 2.1.2.1). Genes: glyA (GTP45_15825, A0A7X4KDC3)
  (6R)-5,10-methylene-5,6,7,8-tetrahydrofolate + glycine + H2O = (6S)-5,6,7,8-tetrahydrofolate + L-serine [RHEA:15481]
Member: methylenetetrahydrofolate reductase (NADH) (EC 1.5.1.54); methylenetetrahydrofolate reductase [NAD(P)H] (EC 1.5.1.20). Genes: metF (GTP45_20450, A0A7X4GT53)
  (6S)-5-methyl-5,6,7,8-tetrahydrofolate + NAD(+) = (6R)-5,10-methylene-5,6,7,8-tetrahydrofolate + NADH + H(+) [RHEA:19821]
Member: methenyltetrahydrofolate cyclohydrolase (EC 3.5.4.9); methylenetetrahydrofolate dehydrogenase (NADP(+)) (EC 1.5.1.5). Genes: folD (GTP45_17650, A0A7X4GT18)
  (6R)-5,10-methenyltetrahydrofolate + H2O = (6R)-10-formyltetrahydrofolate + H(+) [RHEA:23700]
  (6R)-5,10-methylene-5,6,7,8-tetrahydrofolate + NADP(+) = (6R)-5,10-methenyltetrahydrofolate + NADPH [RHEA:22812]
